Organism: Rhizosphaericola mali. Proteins placed by automatic annotation (unreviewed entries).

Member: tRNA-guanosine(34) preQ1 transglycosylase (EC 2.4.2.29). Genes: tgt (E0W69_019480, A0A5P2G9X1)
  7-aminomethyl-7-carbaguanine + guanosine(34) in tRNA = 7-aminomethyl-7-carbaguanosine(34) in tRNA + guanine [RHEA:24104]
Member: S-adenosylmethionine:tRNA ribosyltransferase-isomerase (EC 2.4.99.17). Genes: queA (E0W69_010055, A0A5P2G585), queA (E0W69_018820, A0A5P2GG20)
  7-aminomethyl-7-carbaguanosine(34) in tRNA + S-adenosyl-L-methionine = epoxyqueuosine(34) in tRNA + adenine + L-methionine + 2 H(+) [RHEA:32155]

Pathway: tRNA-queuosine biosynthesis (trna modification) in Rhizosphaericola mali.
